A KEGG organism pathway
Organism: Neorhizobium sp. SOG26 (Prokaryotes > Bacteria > Alphaproteobacteria > Neorhizobium)
Derived from the reference map by orthology, which does not show that the pathway is active here.

[Reaction sequence 1]
(1) L-Aspartate => 4-Phospho-L-aspartate. ATP + L-Aspartate <=> ADP + 4-Phospho-L-aspartate (R00480, EC 2.7.2.4). Catalysed by aspartate kinase: CYG48_12515.
(2) 4-Phospho-L-aspartate => L-Aspartate 4-semialdehyde. L-Aspartate 4-semialdehyde + Orthophosphate + NADP+ <=> 4-Phospho-L-aspartate + NADPH + H+ (R02291, EC 1.2.1.11). Catalysed by aspartate-semialdehyde dehydrogenase: CYG48_14890.
(3) L-Aspartate 4-semialdehyde <=> L-Homoserine. L-Homoserine + NAD+ <=> L-Aspartate 4-semialdehyde + NADH + H+ (R01773, EC 1.1.1.3). Catalysed by homoserine dehydrogenase: CYG48_06200. Alternatively: L-Homoserine + NADP+ <=> L-Aspartate 4-semialdehyde + NADPH + H+ (R01775, EC 1.1.1.3). Catalysed by homoserine dehydrogenase: CYG48_06200.
(4) L-Homoserine => O-Phospho-L-homoserine. ATP + L-Homoserine <=> ADP + O-Phospho-L-homoserine (R01771, EC 2.7.1.39). Catalysed by homoserine kinase type II: CYG48_02205.
(5) O-Phospho-L-homoserine => L-Threonine. O-Phospho-L-homoserine + H2O <=> L-Threonine + Orthophosphate (R01466, EC 4.2.3.1). Catalysed by threonine synthase: CYG48_02260.

[Reaction sequence 2]
(1) Ectoine => N(alpha)-Acetyl-L-2,4-diaminobutyrate. Ectoine + H2O <=> N(alpha)-Acetyl-L-2,4-diaminobutyrate (R09800, EC 3.5.4.44). Catalysed by ectoine hydrolase: doeA (CYG48_20840).
(2) N(alpha)-Acetyl-L-2,4-diaminobutyrate => L-2,4-Diaminobutanoate. N(alpha)-Acetyl-L-2,4-diaminobutyrate + H2O <=> L-2,4-Diaminobutanoate + Acetate (R09801, EC 3.5.1.125). Catalysed by N2-acetyl-L-2,4-diaminobutanoate deacetylase: doeB (CYG48_20835).
(3) L-2,4-Diaminobutanoate => L-Aspartate 4-semialdehyde. L-Glutamate + L-Aspartate 4-semialdehyde <=> 2-Oxoglutarate + L-2,4-Diaminobutanoate (R06977, EC 2.6.1.76). Catalysed by L-2,4-diaminobutyrate transaminase: CYG48_20860.
(4) L-Aspartate 4-semialdehyde => L-Aspartate. L-Aspartate 4-semialdehyde + NAD+ + H2O <=> L-Aspartate + NADH + H+ (R09805, EC 1.2.1.-). Catalysed by aspartate-semialdehyde dehydrogenase: CYG48_20865.

[Reaction sequence 3]
(1) 3-Phospho-D-glycerate <=> 3-Phosphonooxypyruvate. 3-Phospho-D-glycerate + NAD+ <=> 3-Phosphonooxypyruvate + NADH + H+ (R01513, EC 1.1.1.95). Catalysed by D-3-phosphoglycerate dehydrogenase / 2-oxoglutarate reductase: CYG48_10540.
(2) 3-Phosphonooxypyruvate <=> O-Phospho-L-serine. O-Phospho-L-serine + 2-Oxoglutarate <=> 3-Phosphonooxypyruvate + L-Glutamate (R04173, EC 2.6.1.52). Catalysed by phosphoserine aminotransferase: CYG48_10545.
(3) O-Phospho-L-serine => L-Serine. O-Phospho-L-serine + H2O <=> L-Serine + Orthophosphate (R00582, EC 3.1.3.3). Catalysed by phosphoserine phosphatase: serB (CYG48_07460).

[Reaction sequence 4]
(1) Choline => Betaine aldehyde. Choline + Acceptor <=> Betaine aldehyde + Reduced acceptor (R01025, EC 1.1.99.1). Catalysed by choline dehydrogenase: betA (CYG48_02500).
(2) Betaine aldehyde => Betaine. Betaine aldehyde + NAD+ + H2O <=> Betaine + NADH + 2 H+ (R02565, EC 1.2.1.8). Catalysed by betaine-aldehyde dehydrogenase: CYG48_02505. Alternatively: Betaine aldehyde + NADP+ + H2O <=> Betaine + NADPH + 2 H+ (R02566, EC 1.2.1.8). Catalysed by betaine-aldehyde dehydrogenase: CYG48_02505.

[Reaction sequence 5]
(1) Glycine + Lipoylprotein <=> [Protein]-S8-aminomethyldihydrolipoyllysine + CO2 (R03425, EC 1.4.4.2). Catalysed by glycine cleavage system P protein (glycine dehydrogenase): gcvP (CYG48_07945).
(2) [Protein]-S8-aminomethyldihydrolipoyllysine + Tetrahydrofolate <=> Dihydrolipoylprotein + 5,10-Methylenetetrahydrofolate + Ammonia (R04125, EC 2.1.2.10). Catalysed by glycine cleavage system T protein (aminomethyltransferase): gcvT (CYG48_07935).
(3) Dihydrolipoylprotein => Lipoylprotein. Dihydrolipoylprotein + NAD+ <=> Lipoylprotein + NADH + H+ (R03815, EC 1.8.1.4). Catalysed by dihydrolipoyl dehydrogenase: lpdA (CYG48_08060), lpdA (CYG48_10375), CYG48_13590.
(4) From the substrate of step 2: Glycine + Tetrahydrofolate => Ammonia + 5,10-Methylenetetrahydrofolate. Glycine + Tetrahydrofolate + NAD+ <=> 5,10-Methylenetetrahydrofolate + Ammonia + CO2 + NADH + H+ (R01221, EC 1.4.1.27). Catalysed by glycine cleavage system P protein (glycine dehydrogenase): gcvP; dihydrolipoyl dehydrogenase: lpdA, CYG48_13590; glycine cleavage system T protein (aminomethyltransferase): gcvT; glycine cleavage system H protein: gcvH (CYG48_07940).

[Reaction sequence 6]
(1) Betaine => N,N-Dimethylglycine. Betaine + NADH + H+ + Oxygen <=> N,N-Dimethylglycine + NAD+ + Formaldehyde + H2O (R13016, EC 1.14.13.251). Catalysed by glycine betaine monooxygenase A: CYG48_01965.
(2) N,N-Dimethylglycine => Sarcosine. N,N-Dimethylglycine + Tetrahydrofolate + Electron-transferring flavoprotein <=> Sarcosine + 5,10-Methylenetetrahydrofolate + Reduced electron-transferring flavoprotein (R01565, EC 1.5.8.4). Catalysed by dimethylglycine dehydrogenase: CYG48_06565.
(3) Sarcosine => Glycine. Sarcosine + H2O + Oxygen <=> Glycine + Formaldehyde + Hydrogen peroxide (R00610, EC 1.5.3.1). Catalysed by sarcosine oxidase: CYG48_09445; sarcosine oxidase, subunit alpha: CYG48_11165; sarcosine oxidase, subunit beta: CYG48_11175; sarcosine oxidase, subunit delta: CYG48_11170; sarcosine oxidase, subunit gamma: CYG48_11160. Alternatively: Sarcosine + Tetrahydrofolate + Oxygen <=> Glycine + 5,10-Methylenetetrahydrofolate + Hydrogen peroxide (R12967, EC 1.5.3.24). Catalysed by sarcosine oxidase, subunit alpha: CYG48_11165; sarcosine oxidase, subunit beta: CYG48_11175; sarcosine oxidase, subunit delta: CYG48_11170; sarcosine oxidase, subunit gamma: CYG48_11160.
(4) Glycine <=> L-Serine. 5,10-Methylenetetrahydrofolate + Glycine + H2O <=> Tetrahydrofolate + L-Serine (R00945, EC 2.1.2.1). Catalysed by glycine hydroxymethyltransferase: glyA (CYG48_04070).
(5) L-Serine => Pyruvate. L-Serine <=> Pyruvate + Ammonia (R00220, EC 4.3.1.17, 4.3.1.19). Catalysed by L-serine dehydratase: CYG48_07800; threonine dehydratase: CYG48_05610, CYG48_09610, CYG48_14235, CYG48_16515, eutB (CYG48_20850).

[Further reactions]
  5-Hydroxyectoine <=> (2S,3S)-2-Acetamido-3-hydroxy-4-aminobutyrate. 5-Hydroxyectoine + H2O <=> (2S,3S)-2-Acetamido-3-hydroxy-4-aminobutyrate (R13638, EC 3.5.4.44). Catalysed by ectoine hydrolase: doeA.
  (2S,3S)-2-Acetamido-3-hydroxy-4-aminobutyrate => 4-Amino-L-allothreonine. (2S,3S)-2-Acetamido-3-hydroxy-4-aminobutyrate + H2O <=> 4-Amino-L-allothreonine + Acetate (R13639, EC 3.5.1.125). Catalysed by N2-acetyl-L-2,4-diaminobutanoate deacetylase: doeB.
  L-Threonine <=> Glycine. L-Threonine <=> Glycine + Acetaldehyde (R00751, EC 4.1.2.48). Catalysed by threonine aldolase: CYG48_11020.
  Aminoacetone => Methylglyoxal. Aminoacetone + H2O + Oxygen <=> Methylglyoxal + Ammonia + Hydrogen peroxide (R02529, EC 1.4.3.4). Catalysed by monoamine oxidase: CYG48_21650.
  Glycine => 5-Aminolevulinate. Succinyl-CoA + Glycine <=> 5-Aminolevulinate + CoA + CO2 (R00830, EC 2.3.1.37). Catalysed by 5-aminolevulinate synthase: hemA (CYG48_13440).
  Glycine <=> L-Allothreonine. L-Allothreonine <=> Glycine + Acetaldehyde (R06171, EC 4.1.2.48). Catalysed by threonine aldolase: CYG48_11020.
  L-Threonine => 2-Oxobutanoate. L-Threonine <=> 2-Oxobutanoate + Ammonia (R00996, EC 4.3.1.19). Catalysed by threonine dehydratase: CYG48_05610, CYG48_09610, CYG48_14235, CYG48_16515, eutB.
  L-Serine => Phosphatidylserine. CDP-diacylglycerol + L-Serine <=> CMP + Phosphatidylserine (R01800, EC 2.7.8.8). Catalysed by CDP-diacylglycerol---serine O-phosphatidyltransferase: CYG48_03590.
  L-Serine => L-Tryptophan. L-Serine + Indoleglycerol phosphate <=> L-Tryptophan + D-Glyceraldehyde 3-phosphate + H2O (R02722, EC 4.2.1.20). Catalysed by tryptophan synthase alpha chain: CYG48_15120; tryptophan synthase beta chain: trpB (CYG48_15115).
  D-Glycerate <=> Hydroxypyruvate. D-Glycerate + NAD+ <=> Hydroxypyruvate + NADH + H+ (R01388, EC 1.1.1.29, 1.1.1.81). Catalysed by glycerate dehydrogenase: CYG48_00445; glyoxylate/hydroxypyruvate reductase: CYG48_16025.
  D-Glycerate <=> Hydroxypyruvate. D-Glycerate + NADP+ <=> Hydroxypyruvate + NADPH + H+ (R01392, EC 1.1.1.79, 1.1.1.81). Catalysed by glyoxylate/hydroxypyruvate reductase: CYG48_16025.
  D-Glycerate => 2-Phospho-D-glycerate. D-Glycerate + ATP <=> 2-Phospho-D-glycerate + ADP (R08572, EC 2.7.1.165). Catalysed by glycerate 2-kinase: CYG48_19415.
  2-Phospho-D-glycerate <=> 3-Phospho-D-glycerate (R01518, EC 5.4.2.11). Catalysed by 2,3-bisphosphoglycerate-dependent phosphoglycerate mutase: CYG48_15980.

Name of this pathway: Glycine, serine and threonine metabolism - Neorhizobium sp. SOG26
KEGG pathway neo00260
Class: Metabolism > Amino acid metabolism

[Modules complete in this genome]
  Serine biosynthesis, glycerate-3P => serine (M00020)
  Threonine biosynthesis, aspartate => homoserine => threonine (M00018)
  Betaine biosynthesis, choline => betaine (M00555)
  Glycine cleavage system (M00621)
  Ectoine degradation, ectoine => aspartate (M00919)
